One subsystem of Pfuscoglaucum (Penicillium-GEMs), a genome-scale metabolic model of Penicillium fuscoglaucum: 8 reactions and 10 genes.
The model file names no subsystems; reactions are grouped by the subsystem or pathway that their identifiers have in BiGG, VMH, KEGG or MetaCyc, so a group may be only a fragment of its pathway.

- D-ribose 5-phosphate + ATP ⇌ AMP + H+ + 5-phospho-alpha-D-ribose 1-diphosphate in the CCO-CYTOSOL. no name ENZRXN66-5784, encoded by PfusFM041S026-1g05138 or PfusFM041S026-1g05139 or PfusFM041S058-1g08696.
- 5-phospho-alpha-D-ribose 1-diphosphate + orotate → diphosphate + orotidine 5'-phosphate in the CCO-CYTOSOL. no name ENZRXN3O-1475, encoded by PfusFM041S016-2g03699.
- H+ + orotidine 5'-phosphate → UMP + CO2 in the CCO-CYTOSOL. no name ENZRXN3O-1101, encoded by PfusFM041S078-1g10131.
- ATP + UMP → UDP + ADP in the CCO-CYTOSOL. no name ENZRXN-18493, encoded by PfusFM041S073-1g09817.
- L-aspartate + carbamoyl phosphate → N-carbamoyl-L-aspartate + H+ + phosphate in the CCO-CYTOSOL. no name ENZRXN66-580, encoded by PfusFM041S070-1g09627.
- H+ + N-carbamoyl-L-aspartate → H2O + (S)-dihydroorotate in the CCO-CYTOSOL. no name ENZRXN66-204, encoded by PfusFM041S070-1g09627.
- ATP + UDP → ADP + UTP in the CCO-CYTOSOL. no name ENZRXN66-2249, encoded by PfusFM041S053-1g08326.
- ATP + H2O + UTP + L-glutamine → phosphate + ADP + L-glutamate + CTP + 2 H+ in the CCO-CYTOSOL. no name ENZRXN66-367, encoded by PfusFM041S029-1g05598 or PfusFM041S062-4g09051.

Subsystem: superpathway of histidine, purine, and pyrimidine biosynthesis